Organism: Rattus norvegicus (translated from human by orthology)
Modification: phosphorylation

Substrates and sites (the sources may list a subunit or partner of the modifying enzyme):
- [this protein]: Tyr510 [SIGNOR; PMID 9659899]

Enzyme: Ddr1
Protein name: Epithelial discoidin domain-containing receptor 1